Matn2
Organism: Rattus norvegicus (translated from human by orthology)
Evidence: text mining, prediction, high-throughput screens or automatic expansion of pathway diagrams; not curated as such by hand
Identifier: F1LXS3

Text-mined or predicted regulation:
Transcription factors without a cited paper, each regulates transcription of Matn2: A0A8I5ZMQ8, Egr1, Foxa1, Foxp1 [PAZAR, DoRothEA confidence D]; A0A8I5ZMT2, A0A8I6AMA1, A6HC66, A6HL66, Brf2, Foxo1, Foxp2, Gata1, Ncoa2, Ncoa3, Onecut1, Pknox1, Runx2, Smad1, Sox11, Tead4, Twist1 [ReMap, DoRothEA confidence D]; Esr1 [ARACNe-GTEx, PAZAR, DoRothEA confidence D]; Etv1 [ARACNe-GTEx, ReMap, DoRothEA confidence C]; Fos [HOCOMOCO, PAZAR, DoRothEA confidence C]; Fosl2 [HOCOMOCO, ReMap, DoRothEA confidence C]; Meis2 [JASPAR, ReMap, DoRothEA confidence C]; Tfap2c [PAZAR, ReMap, DoRothEA confidence B]